Oxidative Phosphorylation in Oxobacter pfennigii DSM 3222
Subsystem of EMBL GEMs Oxobacter pfennigii DSM 3222, a genome-scale metabolic model of Oxobacter pfennigii DSM 3222. It holds 5 reactions and 5 genes.
The model file names no subsystems; reactions are grouped by the subsystem or pathway that their identifiers have in BiGG, VMH, KEGG or MetaCyc, so a group may be only a fragment of its pathway.

1. Calcium transport via ABC system (CA2abc), EC 3.6.3.8
   ATP [cytosol] + H2O [cytosol] + Calcium [extracellular space] => ADP [cytosol] + Calcium [cytosol] + H+ [cytosol] + Phosphate [cytosol]
   Genes: WP_054875683.1

2. NADH dehydrogenase (ubiquinone-8 ) (NADH5)
   H+ + NADH + Ubiquinone-8 => NAD+ + Ubiquinol-8  (cytosol)
   Genes: WP_054873358.1

3. Trimethylamine N-oxide reductase (demethylmenaquinol 8) (TMAOR2e)
   2-Demethylmenaquinol 8 [cytosol] + H+ [extracellular space] + Trimethylamine N-oxide [extracellular space] => 2-Demethylmenaquinone 8 [cytosol] + H2O [extracellular space] + Trimethylamine [extracellular space]

4. Thioredoxin reductase (NADPH) (TRDR), EC 1.8.1.9
   H+ + NADPH + Oxidized thioredoxin => NADP+ + Reduced thioredoxin  (cytosol)
   Genes: WP_054873510.1 or WP_054875490.1 or WP_054875491.1

5. Thiosulfate Dehydrogenase Demethylmenaquinol 8  periplasm (TSULDHpp2)
   2-Demethylmenaquinol 8 [cytosol] + 2 H+ [periplasm] + Thiosulfate [periplasm] => 2-Demethylmenaquinone 8 [cytosol] + 2 H+ [cytosol] + Hydrogen sulfide [periplasm] + Sulfite [periplasm]